1-deoxy-D-xylulose 5-phosphate biosynthesis in Pectinatus cerevisiiphilus

Class: Metabolic intermediate biosynthesis. Proteins placed by automatic annotation (unreviewed entries).

Sub-pathway: 1-deoxy-D-xylulose 5-phosphate from D-glyceraldehyde 3-phosphate and pyruvate
Step 1 of 1: 1-deoxy-D-xylulose-5-phosphate synthase (EC 2.2.1.7). Genes: dxs (EDC37_10748, A0A4V2URX9)
  D-glyceraldehyde 3-phosphate + pyruvate + H(+) = 1-deoxy-D-xylulose 5-phosphate + CO2 [RHEA:12605]
